A KEGG organism pathway
Organism: Aequoribacter fuscus (Prokaryotes > Bacteria > other Gammaproteobacteria > Aequoribacter)
Genes are placed on KEGG's reference pathway by orthology. The organism may not use every step.

[Reactions]
- Succinate semialdehyde => Succinate. Succinate semialdehyde + NAD+ + H2O <=> Succinate + NADH + H+ (R00713, EC 1.2.1.16). Catalysed by succinate-semialdehyde dehydrogenase / glutarate-semialdehyde dehydrogenase: EYZ66_03340, EYZ66_00840.
- Succinate semialdehyde => Succinate. Succinate semialdehyde + NADP+ + H2O <=> Succinate + NADPH + H+ (R00714, EC 1.2.1.16, 1.2.1.79). Catalysed by succinate-semialdehyde dehydrogenase / glutarate-semialdehyde dehydrogenase: EYZ66_03340, EYZ66_00840.
- L-Glutamate <=> Ammonia + 2-Oxoglutarate. L-Glutamate + NAD+ + H2O <=> 2-Oxoglutarate + Ammonia + NADH + H+ (R00243, EC 1.4.1.2). Catalysed by glutamate dehydrogenase: EYZ66_05410.
- L-Glutamate <=> Ammonia + 2-Oxoglutarate. L-Glutamate + NADP+ + H2O <=> 2-Oxoglutarate + Ammonia + NADPH + H+ (R00248, EC 1.4.1.13). Catalysed by glutamate synthase (NADPH) large chain: gltB (EYZ66_13200); glutamate synthase (NADPH) small chain: EYZ66_13195.
- L-Glutamine + 2-Oxoglutarate => L-Glutamate. 2 L-Glutamate + NADP+ <=> L-Glutamine + 2-Oxoglutarate + NADPH + H+ (R00114, EC 1.4.1.13). Catalysed by glutamate synthase (NADPH) large chain: gltB; glutamate synthase (NADPH) small chain: EYZ66_13195.
- L-Glutamate => L-Glutamine. ATP + L-Glutamate + Ammonia <=> ADP + Orthophosphate + L-Glutamine (R00253, EC 6.3.1.2). Catalysed by glutamine synthetase: EYZ66_02240, EYZ66_12365.
- L-Glutamine => Ammonia + L-Glutamate. L-Glutamine + H2O <=> L-Glutamate + Ammonia (R00256, EC 6.3.5.5). Catalysed by carbamoyl-phosphate synthase large subunit: carB (EYZ66_02865); carbamoyl-phosphate synthase small subunit: carA (EYZ66_02860).
- L-Glutamine => Carbamoyl phosphate. 2 ATP + L-Glutamine + HCO3- + H2O <=> 2 ADP + Orthophosphate + L-Glutamate + Carbamoyl phosphate (R00575, EC 6.3.5.5). Catalysed by carbamoyl-phosphate synthase large subunit: carB; carbamoyl-phosphate synthase small subunit: carA.
- 2-Oxoglutaramate => 2-Oxoglutarate. 2-Oxoglutaramate + H2O <=> 2-Oxoglutarate + Ammonia (R00269, EC 3.5.1.3). Catalysed by omega-amidase: EYZ66_06295.
- L-Glutamine => D-Glucosamine 6-phosphate. L-Glutamine + D-Fructose 6-phosphate <=> L-Glutamate + D-Glucosamine 6-phosphate (R00768, EC 2.6.1.16). Catalysed by glutamine---fructose-6-phosphate transaminase (isomerizing): glmS (EYZ66_14100).
- L-Glutamine => 5-Phosphoribosylamine. 5-Phosphoribosylamine + Diphosphate + L-Glutamate <=> L-Glutamine + 5-Phospho-alpha-D-ribose 1-diphosphate + H2O (R01072, EC 2.4.2.14). Catalysed by amidophosphoribosyltransferase: EYZ66_05715.
- (S)-1-Pyrroline-5-carboxylate <=> L-Glutamate. (S)-1-Pyrroline-5-carboxylate + NAD+ + 2 H2O <=> L-Glutamate + NADH + H+ (R00707, EC 1.2.1.88). Catalysed by RHH-type transcriptional regulator, proline utilization regulon repressor / proline dehydrogenase / delta 1-pyrroline-5-carboxylate dehydrogenase: putA (EYZ66_06555).
- (S)-1-Pyrroline-5-carboxylate <=> L-Glutamate. (S)-1-Pyrroline-5-carboxylate + NADP+ + 2 H2O <=> L-Glutamate + NADPH + H+ (R00708, EC 1.2.1.88). Catalysed by RHH-type transcriptional regulator, proline utilization regulon repressor / proline dehydrogenase / delta 1-pyrroline-5-carboxylate dehydrogenase: putA.
- Pyruvate => L-Alanine. L-Alanine + NAD+ + H2O <=> Pyruvate + Ammonia + NADH + H+ (R00396, EC 1.4.1.1). Catalysed by alanine dehydrogenase: ald (EYZ66_03660).
- L-Alanine => Pyruvate. L-Alanine + Glyoxylate <=> Pyruvate + Glycine (R00369, EC 2.6.1.44). Catalysed by alanine-glyoxylate transaminase / serine-glyoxylate transaminase / serine-pyruvate transaminase: EYZ66_05635.
- 2-Oxosuccinamate => Oxaloacetate. 2-Oxosuccinamate + H2O <=> Oxaloacetate + Ammonia (R00348, EC 3.5.1.3). Catalysed by omega-amidase: EYZ66_06295.
- L-Aspartate <=> Oxaloacetate. L-Aspartate + 2-Oxoglutarate <=> Oxaloacetate + L-Glutamate (R00355, EC 2.6.1.1). Catalysed by aspartate aminotransferase: EYZ66_11130.
- L-Aspartate => Oxaloacetate. L-Aspartate + H2O + Oxygen <=> Oxaloacetate + Ammonia + Hydrogen peroxide (R00357, EC 1.4.3.16). Catalysed by L-aspartate oxidase: EYZ66_07695.
- L-Asparagine => L-Aspartate. L-Asparagine + H2O <=> L-Aspartate + Ammonia (R00485, EC 3.5.1.1). Catalysed by L-asparaginase: EYZ66_05620; L-asparaginase / beta-aspartyl-peptidase: EYZ66_06485.
- L-Aspartate <=> L-Asparagine. ATP + L-Aspartate + L-Glutamine + H2O <=> AMP + Diphosphate + L-Asparagine + L-Glutamate (R00578, EC 6.3.5.4). Catalysed by asparagine synthase (glutamine-hydrolysing): asnB (EYZ66_11550).
- L-Aspartate => N6-(1,2-Dicarboxyethyl)-AMP. GTP + IMP + L-Aspartate <=> GDP + Orthophosphate + N6-(1,2-Dicarboxyethyl)-AMP (R01135, EC 6.3.4.4). Catalysed by adenylosuccinate synthase: EYZ66_12050.
- N6-(1,2-Dicarboxyethyl)-AMP => Fumarate. N6-(1,2-Dicarboxyethyl)-AMP <=> Fumarate + AMP (R01083, EC 4.3.2.2). Catalysed by adenylosuccinate lyase: EYZ66_07005.
- L-Aspartate => N-Carbamoyl-L-aspartate. Carbamoyl phosphate + L-Aspartate <=> Orthophosphate + N-Carbamoyl-L-aspartate (R01397, EC 2.1.3.2). Catalysed by aspartate carbamoyltransferase catalytic subunit: EYZ66_04645.
- L-Aspartate => N-(L-Arginino)succinate. ATP + L-Citrulline + L-Aspartate <=> AMP + Diphosphate + N-(L-Arginino)succinate (R01954, EC 6.3.4.5). Catalysed by argininosuccinate synthase: EYZ66_03095.
- N-(L-Arginino)succinate => Fumarate. N-(L-Arginino)succinate <=> Fumarate + L-Arginine (R01086, EC 4.3.2.1). Catalysed by argininosuccinate lyase: argH (EYZ66_11905).

This pathway is Alanine, aspartate and glutamate metabolism - Aequoribacter fuscus.
KEGG pathway afus00250
Class: Metabolism > Amino acid metabolism
